MapMan bin: Secondary metabolism > phenolics > p-coumaroyl-CoA biosynthesis > p-coumarate:CoA ligase (4CL)
Species: Medicago truncatula
Database: MapMan bin assignment (PLAZA 5.0)
Identifier: 9.2.1.3
Parent bin: Secondary metabolism > phenolics > p-coumaroyl-CoA biosynthesis

Genes assigned to this bin (4):
- Medtr5g007640
- Medtr4g128337
- Medtr2g105570
- Medtr4g005750
